Organism: Miscanthus sinensis
Source: MapMan bin assignment (PLAZA 5.0)

Genes assigned to this bin (2):
- Misin01G090700
- Misin02G079100

MapMan bin: Protein biosynthesis > ribosome biogenesis > small ribosomal subunit (SSU) > SSU processome > pre-40S ribosomal subunit nuclear assembly > UtpA module > assembly factor (UTP4/PCN)
Identifier: 17.1.3.2.1.2.1
Parent bin: Protein biosynthesis > ribosome biogenesis > small ribosomal subunit (SSU) > SSU processome > pre-40S ribosomal subunit nuclear assembly > UtpA module
